Multi-process regulation > phosphatidylinositol and inositol phosphate system > biosynthesis
Ceratophyllum demersum, MapMan bin assignment (PLAZA 5.0)

Identifier: 27.5.1
Parent bin: Multi-process regulation > phosphatidylinositol and inositol phosphate system
Child terms with annotated genes: Multi-process regulation > phosphatidylinositol and inositol phosphate system > biosynthesis > phosphatidylinositol synthase (PIS) (2); Multi-process regulation > phosphatidylinositol and inositol phosphate system > biosynthesis > lyso-phosphatidylinositol acyltransferase (LPIAT) (2); Multi-process regulation > phosphatidylinositol and inositol phosphate system > biosynthesis > myo-inositol-1-phosphate synthase (MIPS) (2); Multi-process regulation > phosphatidylinositol and inositol phosphate system > biosynthesis > phosphatidylinositol kinase activities (34); Multi-process regulation > phosphatidylinositol and inositol phosphate system > biosynthesis > inositol phosphate kinase activities (10)

Multi-process regulation > phosphatidylinositol and inositol phosphate system > biosynthesis > phosphatidylinositol synthase (PIS) (2):
CDE05G3005, CDE05G1389

Multi-process regulation > phosphatidylinositol and inositol phosphate system > biosynthesis > lyso-phosphatidylinositol acyltransferase (LPIAT) (2):
CDE01G0580, CDE12G0923

Multi-process regulation > phosphatidylinositol and inositol phosphate system > biosynthesis > myo-inositol-1-phosphate synthase (MIPS) (2):
CDE10G0249, CDE10G0865

Multi-process regulation > phosphatidylinositol and inositol phosphate system > biosynthesis > phosphatidylinositol kinase activities (34):
- CDE02G0153
- CDE02G0754
- CDE02G1482
- CDE02G2674
- CDE02G3976
- CDE04G1077
- CDE04G1405
- CDE04G1727
- CDE04G2443
- CDE04G3709
- CDE05G0020
- CDE05G0167
- CDE05G0875
- CDE05G2036
- CDE05G2227
- CDE05G2736
- CDE05G3177
- CDE05G3531
- CDE05G3554
- CDE05G3648
- CDE06G1169
- CDE06G1292
- CDE06G1971
- CDE06G2398
- CDE06G2592
- CDE06G2667
- CDE06G2725
- CDE08G0980
- CDE08G1467
- CDE09G1327
- CDE10G0430
- CDE10G1239
- CDE11G0675
- CDE11G1009

Multi-process regulation > phosphatidylinositol and inositol phosphate system > biosynthesis > inositol phosphate kinase activities (10):
CDE02G0327 CDE02G1177 CDE02G3185 CDE04G1144 CDE06G1135 CDE06G1246 CDE06G2241 CDE07G0142 CDE11G0616 CDE12G0602
